MapMan bin: Redox homeostasis > tocopherol biosynthesis > tocopherol cyclase (VTE1/TC)
Species: Ceratophyllum demersum
Database: MapMan bin assignment (PLAZA 5.0)
Identifier: 10.6.5
Parent bin: Redox homeostasis > tocopherol biosynthesis

Genes assigned to this bin (4):
- CDE05G1694
- CDE05G2043
- CDE05G0893
- CDE08G0186
